MapMan bin: Protein modification > phosphorylation > protein serine/threonine phosphatase superfamily > PPM/PP2C Mn/Mg-dependent phosphatase families > clade E phosphatase
Species: Panicum hallii
Database: MapMan bin assignment (PLAZA 5.0)
Identifier: 18.4.25.2.5
Parent bin: Protein modification > phosphorylation > protein serine/threonine phosphatase superfamily > PPM/PP2C Mn/Mg-dependent phosphatase families

Genes assigned to this bin (10):
- Pahal.1G091900
- Pahal.1G173900
- Pahal.2G413200
- Pahal.3G004100
- Pahal.3G314600
- Pahal.6G252100
- Pahal.7G100200
- Pahal.8G004900
- Pahal.8G130000
- Pahal.9G301000
